Proline degradation in Ferribacterium limneticum 77

Genome GCF_020510565.1 (Betaproteobacteria); 2 of 2 orthologous groups present.

- AdhE, Succinate-semialdehyde dehydrogenase (COG1012; EC 1.2.1.16): KI610_RS05235 (WP_226497613.1, 506 aa), KI610_RS06205 (WP_226497790.1, 232 aa), KI610_RS08600 (WP_226498229.1, 486 aa), KI610_RS09535 (WP_226498408.1, 542 aa), KI610_RS13215 (WP_226495427.1, 476 aa), KI610_RS13480 (WP_226495478.1, 484 aa), KI610_RS15555 (WP_226495872.1, 484 aa), KI610_RS18000 (WP_226496320.1, 484 aa)
  (1) succinate semialdehyde + NADP(+) + H2O = succinate + NADPH + 2 H(+). (2) succinate semialdehyde + NAD(+) + H2O = succinate + NADH + 2 H(+)
- PutA, Proline dehydrogenase (COG0506; EC 1.5.5.2): KI610_RS09820 (WP_226498463.1, 1203 aa)
  L-proline + a quinone = (S)-1-pyrroline-5-carboxylate + a quinol + H(+)
